Organism: Shewanella denitrificans OS217. Proteins placed by automatic annotation (unreviewed entries).

Sub-pathway: coproporphyrinogen-III from 5-aminolevulinate
Step 1 of 4: porphobilinogen synthase (EC 4.2.1.24). Genes: Sden_0452 (Q12S32), Sden_0303 (Q12SH8)
  2 5-aminolevulinate = porphobilinogen + 2 H2O + H(+) [RHEA:24064]
Step 2 of 4: hydroxymethylbilane synthase (EC 2.5.1.61). Genes: hemC (Sden_0388, Q12S93)
  4 porphobilinogen + H2O = hydroxymethylbilane + 4 NH4(+) [RHEA:13185]
Step 3 of 4: uroporphyrinogen-III synthase (EC 4.2.1.75). Genes: Sden_0387 (Q12S94)
  hydroxymethylbilane = uroporphyrinogen III + H2O [RHEA:18965]

Sub-pathway: protoporphyrinogen-IX from coproporphyrinogen-III (AdoMet route)
Step 1 of 1: coproporphyrinogen dehydrogenase (EC 1.3.98.3). Genes: Sden_3626 (Q12I25)
  coproporphyrinogen III + 2 S-adenosyl-L-methionine = protoporphyrinogen IX + 2 5'-deoxyadenosine + 2 L-methionine + 2 CO2 [RHEA:15425]

Sub-pathway: protoporphyrin-IX from protoporphyrinogen-IX
Step 1 of 1: protoporphyrinogen IX dehydrogenase (quinone) (EC 1.3.5.3). Genes: hemG (Sden_0019, Q12TB0)
  protoporphyrinogen IX + 3 a ubiquinone = protoporphyrin IX + 3 a ubiquinol [RHEA:63936]
  protoporphyrinogen IX + 3 a menaquinone = protoporphyrin IX + 3 a menaquinol [RHEA:27409]
  protoporphyrinogen IX + 3 a quinone = protoporphyrin IX + 3 a quinol [RHEA:65032]

Pathway: protoporphyrin-IX biosynthesis (porphyrin-containing compound metabolism) in Shewanella denitrificans OS217.
